MapMan bin: Coenzyme metabolism > tetrapyrrol biosynthesis > uroporphyrinogen III formation > porphobilinogen synthase
Species: Solanum tuberosum
Database: MapMan bin assignment (PLAZA 5.0)
Identifier: 7.12.2.1
Parent bin: Coenzyme metabolism > tetrapyrrol biosynthesis > uroporphyrinogen III formation

Genes assigned to this bin (1):
- LOC102604643 (delta-aminolevulinic acid dehydratase, chloroplastic)
